UDP-alpha-D-glucuronate biosynthesis in Paracoccus sphaerophysae

Class: Nucleotide-sugar biosynthesis. Proteins placed by automatic annotation (unreviewed entries).

Sub-pathway: UDP-alpha-D-glucuronate from UDP-alpha-D-glucose
Step 1 of 1: UDP-glucose 6-dehydrogenase (EC 1.1.1.22). Genes: IC63_14630 (A0A099EX33), IC63_10730 (A0A099F7G8)
  UDP-alpha-D-glucose + 2 NAD(+) + H2O = UDP-alpha-D-glucuronate + 2 NADH + 3 H(+) [RHEA:23596]
